Carbon fixation in photosynthetic organisms - Devosia algicola
KEGG pathway dag00710
Organism: Devosia algicola (Prokaryotes > Bacteria > Alphaproteobacteria > Devosia)
Projected from a reference pathway through KEGG orthologs, so not all of it need apply to this organism.
Class: Metabolism > Energy metabolism

Reductive pentose phosphate cycle (Calvin cycle) (module M00165, partly present)
1. CO2 + D-Ribulose 1,5-bisphosphate => 3-Phospho-D-glycerate. Reaction R00024. No gene is listed for this step.
2. 3-Phospho-D-glycerate => 3-Phospho-D-glyceroyl phosphate. ATP + 3-Phospho-D-glycerate <=> ADP + 3-Phospho-D-glyceroyl phosphate (R01512, EC 2.7.2.3). Catalysed by phosphoglycerate kinase: PSQ19_09800.
3. 3-Phospho-D-glyceroyl phosphate => D-Glyceraldehyde 3-phosphate. D-Glyceraldehyde 3-phosphate + Orthophosphate + NAD+ <=> 3-Phospho-D-glyceroyl phosphate + NADH + H+ (R01061, EC 1.2.1.12). Catalysed by glyceraldehyde 3-phosphate dehydrogenase (phosphorylating): gap (PSQ19_09795).
4. D-Glyceraldehyde 3-phosphate <=> Glycerone phosphate (R01015, EC 5.3.1.1). Catalysed by triosephosphate isomerase (TIM): tpiA (PSQ19_03715).
5. D-Glyceraldehyde 3-phosphate + Glycerone phosphate => D-Fructose 1,6-bisphosphate. D-Fructose 1,6-bisphosphate <=> Glycerone phosphate + D-Glyceraldehyde 3-phosphate (R01068, EC 4.1.2.13). Catalysed by fructose-bisphosphate aldolase, class I: PSQ19_09805.
6. D-Fructose 1,6-bisphosphate => D-Fructose 6-phosphate. D-Fructose 1,6-bisphosphate + H2O <=> D-Fructose 6-phosphate + Orthophosphate (R00762, EC 3.1.3.11). Catalysed by fructose-1,6-bisphosphatase I: PSQ19_00920; fructose-1,6-bisphosphatase II / sedoheptulose-1,7-bisphosphatase: glpX (PSQ19_02235).
7. D-Fructose 6-phosphate + D-Glyceraldehyde 3-phosphate => D-Erythrose 4-phosphate + D-Xylulose 5-phosphate. Reaction R01067. No gene is listed for this step.
8. D-Erythrose 4-phosphate + Glycerone phosphate => Sedoheptulose 1,7-bisphosphate. Sedoheptulose 1,7-bisphosphate <=> Glycerone phosphate + D-Erythrose 4-phosphate (R01829, EC 4.1.2.13). Catalysed by fructose-bisphosphate aldolase, class I: PSQ19_09805.
9. From the product of step 7: D-Erythrose 4-phosphate + D-Fructose 6-phosphate => Sedoheptulose 7-phosphate + D-Glyceraldehyde 3-phosphate. Sedoheptulose 7-phosphate + D-Glyceraldehyde 3-phosphate <=> D-Erythrose 4-phosphate + D-Fructose 6-phosphate (R08575, EC 2.2.1.2). Catalysed by transaldolase: fsa (PSQ19_17735).
10. From the product of step 8: Sedoheptulose 1,7-bisphosphate => Sedoheptulose 7-phosphate. Sedoheptulose 1,7-bisphosphate + H2O <=> Sedoheptulose 7-phosphate + Orthophosphate (R01845, EC 3.1.3.11, 3.1.3.37). Catalysed by fructose-1,6-bisphosphatase II / sedoheptulose-1,7-bisphosphatase: glpX.
11. Sedoheptulose 7-phosphate + D-Glyceraldehyde 3-phosphate => D-Ribose 5-phosphate + D-Xylulose 5-phosphate. Reaction R01641. No gene is listed for this step.
12. D-Ribose 5-phosphate <=> D-Ribulose 5-phosphate (R01056, EC 5.3.1.6). Catalysed by ribose 5-phosphate isomerase A: rpiA (PSQ19_00750).
13. From the product of step 11: D-Xylulose 5-phosphate => D-Ribulose 5-phosphate. D-Ribulose 5-phosphate <=> D-Xylulose 5-phosphate (R01529, EC 5.1.3.1). Catalysed by ribulose-phosphate 3-epimerase: rpe (PSQ19_06505).
14. D-Ribulose 5-phosphate => D-Ribulose 1,5-bisphosphate. Reaction R01523. No gene is listed for this step.

Further reactions
  Pyruvate => Phosphoenolpyruvate. ATP + Pyruvate + Orthophosphate <=> AMP + Phosphoenolpyruvate + Diphosphate (R00206, EC 2.7.9.1). Catalysed by pyruvate, orthophosphate dikinase: PSQ19_08565.
